Gut microbiome atlas model msp_0297: Riboflavin metabolism
Organism: Anaerotruncus sp. AT3 (metagenomic species pangenome msp_0297)
4 reactions.
The model file names no subsystems; reactions are grouped by the subsystem or pathway that their identifiers have in BiGG, VMH, KEGG or MetaCyc, so a group may be only a fragment of its pathway.

1. pyrimidine phosphatase, EC 3.1.3.-
   H2O + 5-Amino-6--5-phosphoribitylaminouracil -> Phosphate + H+ + 4--1-D-Ribitylamino-5-aminouracil  (cytosol)

2. ATP:FMN adenylyltransferase, EC 2.7.7.2
   ATP + FMN -> PPi + FAD  (cytosol)

3. Riboflavin-5-phosphate phosphohydrolase (acid optimum), EC 3.1.3.2
   H2O + FMN -> Phosphate + H+ + Riboflavin  (cytosol)

4. ATP:riboflavin 5'-phosphotransferase, EC 2.7.1.26
   ATP + Riboflavin -> ADP + FMN  (cytosol)